MapMan bin: Redox homeostasis > thiol-based redox regulation > methionine sulfoxide reductase activities > methionine S-enantiomer sulfoxide reductase (MsrA)
Species: Ceratophyllum demersum
Database: MapMan bin assignment (PLAZA 5.0)
Identifier: 10.4.4.1
Parent bin: Redox homeostasis > thiol-based redox regulation > methionine sulfoxide reductase activities

Genes assigned to this bin (5):
- CDE02G2712
- CDE04G1958
- CDE07G0574
- CDE08G1305
- CDE11G0072
